A KEGG organism pathway
Organism: Baekduia alba (Prokaryotes > Bacteria > Actinomycetota > Baekduia)
The steps and any description are KEGG's general ones. This genome's genes are matched to them by orthology.

Genes:
* DSM104299_01091: Putative beta-glucuronidase [K01190; EC 3.2.1.23]
* lacZ_2 (DSM104299_05703): Beta-galactosidase [K01190; EC 3.2.1.23]
* chb (DSM104299_04934): N,N'-diacetylchitobiase [K12373; EC 3.2.1.52]
* DSM104299_00097: hypothetical protein [K01192; EC 3.2.1.25]

Name of this pathway: Other glycan degradation - Baekduia alba
KEGG pathway bala00511
Class: Metabolism > Glycan biosynthesis and metabolism
